RNA polymerase in Bacillus cereus ATCC 14579

Genome GCF_000007825.1 (Bacilli); 10 of 16 orthologous groups present.

- RpoA, DNA-directed RNA polymerase, alpha subunit/40 kD subunit (COG0202): BC_RS00805 (WP_000569643.1, 314 aa)
- RpoB, DNA-directed RNA polymerase, beta subunit/140 kD subunit (COG0085): BC_RS00630 (WP_000147553.1, 1177 aa)
- RpoC, DNA-directed RNA polymerase, beta' subunit/160 kD subunit (COG0086): BC_RS00635 (WP_000567939.1, 1203 aa)
- RpoD, DNA-directed RNA polymerase, sigma subunit (sigma70/sigma32) (COG0568): BC_RS21430 (WP_000764065.1, 375 aa)
- RpoE, DNA-directed RNA polymerase specialized sigma subunit, sigma24 family (COG1595): BC_RS00585 (WP_000387193.1, 219 aa), BC_RS03240 (WP_000869257.1, 185 aa), BC_RS05580 (WP_000824008.1, 161 aa), BC_RS08465 (WP_000840007.1, 188 aa), BC_RS08630 (WP_071740389.1, 162 aa), BC_RS10565 (WP_000675556.1, 192 aa), BC_RS11945 (WP_000447162.1, 289 aa), BC_RS12355 (WP_000438330.1, 177 aa), BC_RS13965 (WP_000337509.1, 228 aa), BC_RS17900 (WP_000864729.1, 177 aa), BC_RS26745 (WP_000391642.1, 175 aa)
- RpoE, DNA-directed RNA polymerase, delta subunit (COG3343): BC_RS26630 (WP_000346278.1, 177 aa)
- RpoEps, DNA-dependent RNA polymerase auxiliary subunit epsilon (COG5503): BC_RS19835 (WP_000576435.1, 70 aa)
- RpoN, DNA-directed RNA polymerase specialized sigma subunit, sigma54 homolog (COG1508): BC_RS25645 (WP_000647959.1, 435 aa)
- RpoZ, DNA-directed RNA polymerase, subunit K/omega (COG1758): BC_RS19290 (WP_000933960.1, 70 aa)
- FliA, DNA-directed RNA polymerase specialized sigma subunit (COG1191): BC_RS05035 (WP_002164611.1, 258 aa), BC_RS17085 (WP_002082432.1, 240 aa), BC_RS26180 (WP_002025078.1, 156 aa)
Not found in this genome: RpoF (COG1460), RPB5 (COG2012), RPB7 (COG1095), RPB9 (COG1594), RPB11 (COG1761), RPC10 (COG1996)
